Pathway: Quorum sensing - Methanobacterium aridiramus
KEGG pathway mrid02024
Organism: Methanobacterium aridiramus (Prokaryotes > Archaea > Methanobacteriota > Methanobacterium)
Derived from the reference map by orthology, which does not show that the pathway is active here.
Only part of this genome's gene assignments is listed here.
Class: Cellular Processes > Cellular community - prokaryotes

Genes:
trpE (FGU46_01980): anthranilate synthase component I [K01657; EC 4.1.3.27]
FGU46_05935: AMP-binding protein [K01897; EC 6.2.1.3]
secY (FGU46_09155): preprotein translocase subunit SecY [K03076]
ftsY (FGU46_07540): fused signal recognition particle receptor [K03110]
